Organism: Oceanotoga DSM 15011, genome GCF_025837015.1 (Thermotogota); 11 of 16 orthologous groups of one pathway present.

- RsmA, 16S rRNA A1518 and A1519 N6-dimethyltransferase RsmA/KsgA/DIM1 (COG0030; EC 2.1.1.182): OF820_RS05330 (WP_109604377.1, 263 aa)
  adenosine(1518)/adenosine(1519) in 16S rRNA + 4 S-adenosyl-L-methionine = N(6)-dimethyladenosine(1518)/N(6)-dimethyladenosine(1519) in 16S rRNA + 4 S-adenosyl-L-homocysteine + 4 H(+)
- RsmB, 16S rRNA C967 or C1407 C5-methylase, RsmB/RsmF family (COG0144; EC 2.1.1.176): OF820_RS00330 (WP_109603673.1, 425 aa)
  cytidine(967) in 16S rRNA + S-adenosyl-L-methionine = 5-methylcytidine(967) in 16S rRNA + S-adenosyl-L-homocysteine + H(+)
- RsmC, 16S rRNA G1207 or 23S rRNA G1835 methylase RsmC/RlmG (COG2813; EC 2.1.1.172;EC 2.1.1.174): OF820_RS03725 (WP_264150384.1, 252 aa)
  guanosine(1207) in 16S rRNA + S-adenosyl-L-methionine = N(2)-methylguanosine(1207) in 16S rRNA + S-adenosyl-L-homocysteine + H(+); guanosine(1835) in 23S rRNA + S-adenosyl-L-methionine = N(2)-methylguanosine(1835) in 23S rRNA + S-adenosyl-L-homocysteine + H(+)
- RsmD, 16S rRNA G966 N2-methylase RsmD (COG0742; EC 2.1.1.171): OF820_RS00740 (WP_109603593.1, 183 aa)
  guanosine(966) in 16S rRNA + S-adenosyl-L-methionine = N(2)-methylguanosine(966) in 16S rRNA + S-adenosyl-L-homocysteine + H(+)
- RsmE, 16S rRNA U1498 N3-methylase RsmE (COG1385; EC 2.1.1.193): OF820_RS13585 (WP_264149947.1, 229 aa)
  uridine(1498) in 16S rRNA + S-adenosyl-L-methionine = N(3)-methyluridine(1498) in 16S rRNA + S-adenosyl-L-homocysteine + H(+)
- RsmG, 16S rRNA G527 N7-methylase RsmG (COG0357; EC 2.1.1.170): OF820_RS04895 (WP_109604303.1, 241 aa)
  guanosine(527) in 16S rRNA + S-adenosyl-L-methionine = N(7)-methylguanosine(527) in 16S rRNA + S-adenosyl-L-homocysteine
- RmsH, 16S rRNA C1402 N4-methylase RsmH (COG0275; EC 2.1.1.199): OF820_RS04250 (WP_109603993.1, 296 aa)
  cytidine(1402) in 16S rRNA + S-adenosyl-L-methionine = N(4)-methylcytidine(1402) in 16S rRNA + S-adenosyl-L-homocysteine + H(+)
- RsmI, 16S rRNA C1402 (ribose-2'-O) methylase RsmI (COG0313; EC 2.1.1.198): OF820_RS03160 (WP_264150323.1, 223 aa)
  cytidine(1402) in 16S rRNA + S-adenosyl-L-methionine = 2'-O-methylcytidine(1402) in 16S rRNA + S-adenosyl-L-homocysteine + H(+)
- RimM, 16S rRNA maturation factor RimM (COG0806): OF820_RS04925 (WP_109604307.1, 184 aa)
- RsuA, 16S rRNA U516 or 23S rRNA U2605 pseudouridylate synthase RsuA (COG1187; EC 5.4.99.19): OF820_RS12205 (WP_264149837.1, 229 aa), OF820_RS13470 (WP_109603876.1, 242 aa)
  uridine(516) in 16S rRNA = pseudouridine(516) in 16S rRNA
- YbeY, 16S rRNA maturation RNase YbeY (COG0319): OF820_RS13245 (WP_109603834.1, 142 aa)
Not found in this genome: IMP4 (COG2136), Nop10 (COG2260), Tsr3 (COG2042), GAR1 (COG3277), RlmE (COG0293)

Pathway or system: 16S rRNA modification.
